Organism: Hoylesella marshii DSM 16973 = JCM 13450. Proteins placed by automatic annotation (unreviewed entries).

Sub-pathway: L-serine from 3-phospho-D-glycerate
Step 2 of 3: phosphoserine transaminase (EC 2.6.1.52). Genes: serC (HMPREF0658_0841, E0NRP0)
  O-phospho-L-serine + 2-oxoglutarate = 3-phosphooxypyruvate + L-glutamate [RHEA:14329]
  4-(phosphooxy)-L-threonine + 2-oxoglutarate = (R)-3-hydroxy-2-oxo-4-phosphooxybutanoate + L-glutamate [RHEA:16573]

Pathway: L-serine biosynthesis (amino-acid biosynthesis) in Hoylesella marshii DSM 16973 = JCM 13450.
